Heme O biosynthesis in Bacteriovorax stolpii

Class: Porphyrin-containing compound metabolism. Proteins placed by automatic annotation (unreviewed entries).

Sub-pathway: heme O from protoheme
Step 1 of 1: heme o synthase (EC 2.5.1.141). Genes: cyoE (C0V70_01150, A0A2K9NMJ2)
  heme b + (2E,6E)-farnesyl diphosphate + H2O = Fe(II)-heme o + diphosphate [RHEA:28070]
